Organism: Sphingobacterium wenxiniae. Proteins placed by automatic annotation (unreviewed entries).

Member: N-acetylmuramic acid 6-phosphate etherase (EC 4.2.1.126). Genes: murQ (SAMN05660206_103334, A0A1I6RBI5)
  N-acetyl-D-muramate 6-phosphate + H2O = N-acetyl-D-glucosamine 6-phosphate + (R)-lactate [RHEA:26410]

Pathway: N-acetylmuramate degradation (amino-sugar metabolism) in Sphingobacterium wenxiniae.
